MapMan bin: Cell cycle organisation > DNA replication > elongation > DNA polymerase delta complex
Species: Tarenaya hassleriana
Database: MapMan bin assignment (PLAZA 5.0)
Identifier: 13.2.3.2
Parent bin: Cell cycle organisation > DNA replication > elongation
Child terms with annotated genes: Cell cycle organisation > DNA replication > elongation > DNA polymerase delta complex > component POLD1 (1); Cell cycle organisation > DNA replication > elongation > DNA polymerase delta complex > component POLD2 (1); Cell cycle organisation > DNA replication > elongation > DNA polymerase delta complex > component POLD3 (1); Cell cycle organisation > DNA replication > elongation > DNA polymerase delta complex > component POLD4 (1)

Cell cycle organisation > DNA replication > elongation > DNA polymerase delta complex > component POLD1 (1):
THA.LOC104818425

Cell cycle organisation > DNA replication > elongation > DNA polymerase delta complex > component POLD2 (1):
- THA.LOC104824475

Cell cycle organisation > DNA replication > elongation > DNA polymerase delta complex > component POLD3 (1):
- THA.LOC104808089

Cell cycle organisation > DNA replication > elongation > DNA polymerase delta complex > component POLD4 (1):
THA.LOC104820303
